MapMan bin: Redox homeostasis > glutathione-based redox regulation > glutathione S-transferase activities > class TCHQD glutathione S-transferase
Species: Gossypium hirsutum
Database: MapMan bin assignment (PLAZA 5.0)
Identifier: 10.3.3.6
Parent bin: Redox homeostasis > glutathione-based redox regulation > glutathione S-transferase activities

Genes assigned to this bin (2):
- Gohir.D03G069006
- Gohir.A02G110700
